Pathway: One carbon pool by folate - Faecalibacterium taiwanense
KEGG pathway ftk00670
Organism: Faecalibacterium taiwanense (Prokaryotes > Bacteria > Clostridia > Faecalibacterium)
Derived from the reference map by orthology, which does not show that the pathway is active here.
Only part of this genome's gene assignments is listed here.
Class: Metabolism > Metabolism of cofactors and vitamins

Reactions:
* Tetrahydrofolate <=> 5,10-Methylenetetrahydrofolate. 5,10-Methylenetetrahydrofolate + Glycine + H2O <=> Tetrahydrofolate + L-Serine (R00945, EC 2.1.2.1). Catalysed by glycine hydroxymethyltransferase: glyA (PXT33_008325).
* L-Methionine => S-Adenosyl-L-methionine. Orthophosphate + Diphosphate + S-Adenosyl-L-methionine <=> ATP + L-Methionine + H2O (R00177, EC 2.5.1.6). Catalysed by S-adenosylmethionine synthetase: metK (PXT33_011555).
* 5,10-Methenyltetrahydrofolate => Tetrahydrofolate. 5'-Phosphoribosylglycinamide + 5,10-Methenyltetrahydrofolate + H2O <=> 5'-Phosphoribosyl-N-formylglycinamide + Tetrahydrofolate (R04326, EC 2.1.2.2). Catalysed by phosphoribosylglycinamide formyltransferase 1: purN (PXT33_010810).
* 10-Formyltetrahydrofolate <=> Tetrahydrofolate. 10-Formyltetrahydrofolate + 5'-Phosphoribosylglycinamide <=> Tetrahydrofolate + 5'-Phosphoribosyl-N-formylglycinamide (R04325, EC 2.1.2.2). Catalysed by phosphoribosylglycinamide formyltransferase 1: purN.
* 10-Formyltetrahydrofolate <=> Tetrahydrofolate. 10-Formyltetrahydrofolate + 1-(5'-Phosphoribosyl)-5-amino-4-imidazolecarboxamide <=> Tetrahydrofolate + 1-(5'-Phosphoribosyl)-5-formamido-4-imidazolecarboxamide (R04560, EC 2.1.2.3). Catalysed by phosphoribosylaminoimidazolecarboxamide formyltransferase / IMP cyclohydrolase: PXT33_010800.
